EMBL GEMs Nocardia brevicatena NBRC 12119: Transport
Organism: Nocardia brevicatena NBRC 12119
73 reactions and 39 genes.
The model file names no subsystems; reactions are grouped by the subsystem or pathway that their identifiers have in BiGG, VMH, KEGG or MetaCyc, so a group may be only a fragment of its pathway.

1. 2 Phosphoglycolate transport inout via proton symport (2PGLYCt6)
   H+ [extracellular space] + 2-Phosphoglycolate [extracellular space] <-> 2-Phosphoglycolate [cytosol] + H+ [cytosol]

2. L arabinitol transport via passive diffusion (ABTt_1)
   L Arabinitol [extracellular space] <-> L Arabinitol [cytosol]

3. Acetoin transport via ABC system (ACTNabc)
   ATP [cytosol] + H2O [cytosol] + R Acetoin [extracellular space] -> ADP [cytosol] + H+ [cytosol] + Phosphate [cytosol] + R Acetoin [cytosol]

4. ACYSBMNt
   Acetyl-cystine-bimane [cytosol] <-> Acetyl-cystine-bimane [extracellular space]

5. L asparagine reversible transport via proton symport (ASNt2r)
   L-Asparagine [extracellular space] + H+ [extracellular space] <-> L-Asparagine [cytosol] + H+ [cytosol]
   Genes: WP_040834106.1

6. BMNt
   Bimane [cytosol] <-> Bimane [extracellular space]

7. Butanesulfonate transport via ABC system (BUTSabc)
   ATP [cytosol] + H2O [cytosol] + Butanesulfonate [extracellular space] -> ADP [cytosol] + H+ [cytosol] + Phosphate [cytosol] + Butanesulfonate [cytosol]

8. Calcium efflux  via ABC system (CA2abc1), EC 3.6.3, 3.6.3.8
   ATP [cytosol] + Calcium [cytosol] + H2O [cytosol] -> ADP [cytosol] + H+ [cytosol] + Phosphate [cytosol] + Calcium [extracellular space]
   Genes: WP_040834532.1

9. Oligo-cellulose (6) transport via ABC system (CEL6abc)
   ATP [cytosol] + H2O [cytosol] + Cellulose (n=6 repeating units) [extracellular space] -> ADP [cytosol] + H+ [cytosol] + Phosphate [cytosol] + Cellulose (n=6 repeating units) [cytosol]

10. Choline transport via ABC system (CHLabc)
   ATP [cytosol] + H2O [cytosol] + Choline [extracellular space] -> ADP [cytosol] + Choline [cytosol] + H+ [cytosol] + Phosphate [cytosol]
   Genes: WP_040837710.1 and WP_051162931.1

11. Chloride transport via proton antiport (2:1) (periplasm) (CLt3r_2)
   H+ [cytosol] + 2 Chloride [extracellular space] <-> 2 Chloride [cytosol] + H+ [extracellular space]

12. Cobalt (Co+2) transport via diffusion (extracellular to cytoplasm) (COBALTt5)
   Co2+ [cytosol] <-> Co2+ [extracellular space]
   Genes: WP_083865136.1

13. L-carnitine transport via ABC system (CRNabc)
   ATP [cytosol] + H2O [cytosol] + L-Carnitine [extracellular space] -> ADP [cytosol] + L-Carnitine [cytosol] + H+ [cytosol] + Phosphate [cytosol]
   Genes: WP_040837710.1 and WP_051162931.1

14. Cytosine transport in via proton symport (CSNt2)
   Cytosine [extracellular space] + H+ [extracellular space] -> Cytosine [cytosol] + H+ [cytosol]

15. Cytidine transport in via proton symport (CYTDt2)
   Cytidine [extracellular space] + H+ [extracellular space] -> Cytidine [cytosol] + H+ [cytosol]

16. Diacetyl transport out via proton antiport (DACTt3)
   H+ [extracellular space] + Diacetyl [cytosol] -> H+ [cytosol] + Diacetyl [extracellular space]

17. D-alanine transport via proton symport (DALAt2r)
   D-Alanine [extracellular space] + H+ [extracellular space] <-> D-Alanine [cytosol] + H+ [cytosol]
   Genes: WP_051162156.1

18. D-serine transport via proton symport (DSERt2)
   H+ [extracellular space] + D-Serine [extracellular space] <-> H+ [cytosol] + D-Serine [cytosol]
   Genes: WP_051162156.1

19. Ethanesulfonate transport via ABC system (ETHSabc)
   ATP [cytosol] + H2O [cytosol] + Ethanesulfonate [extracellular space] -> ADP [cytosol] + H+ [cytosol] + Phosphate [cytosol] + Ethanesulfonate [cytosol]

20. Iron (II) transport via ABC system (FE2abc)
   ATP [cytosol] + H2O [cytosol] + Fe2+ [extracellular space] -> ADP [cytosol] + Fe2+ [cytosol] + H+ [cytosol] + Phosphate [cytosol]
   Genes: WP_040834227.1

21. Folate transport via proton simport (FOLt)
   H+ [extracellular space] + Folate [extracellular space] <-> H+ [cytosol] + Folate [cytosol]

22. Fumarate reversible transport via symport (FUMt2r)
   Fumarate [extracellular space] + H+ [extracellular space] <-> Fumarate [cytosol] + H+ [cytosol]
   Genes: WP_051162950.1

23. D galactose transport in via proton symport (GALt2)
   D-Galactose [extracellular space] + H+ [extracellular space] -> D-Galactose [cytosol] + H+ [cytosol]
   Genes: WP_040835475.1

24. D-glucose transport via ABC system (GLCabc), EC 3.6.3.17
   ATP [cytosol] + H2O [cytosol] + D-Glucose [extracellular space] -> ADP [cytosol] + D-Glucose [cytosol] + H+ [cytosol] + Phosphate [cytosol]
   Genes: WP_040839329.1 and WP_040841292.1 and WP_083865206.1

25. D-gluconate transport via proton symport, reversible (GLCNt2r)
   D-Gluconate [extracellular space] + H+ [extracellular space] <-> D-Gluconate [cytosol] + H+ [cytosol]

26. D-glucuronate transport via proton symport, reversible (GLCURt2r)
   D-Glucuronate [extracellular space] + H+ [extracellular space] <-> D-Glucuronate [cytosol] + H+ [cytosol]

27. L-glutamine transport via ABC system (GLNabc), EC 3.6.3.21
   ATP [cytosol] + H2O [cytosol] + L-Glutamine [extracellular space] -> ADP [cytosol] + L-Glutamine [cytosol] + H+ [cytosol] + Phosphate [cytosol]
   Genes: WP_040836555.1 and WP_083865170.1 and WP_086008940.1 and WP_086008950.1

28. L-glutamate transport via ABC system (GLUabc), EC 3.6.3.21
   ATP [cytosol] + H2O [cytosol] + L-Glutamate [extracellular space] -> ADP [cytosol] + L-Glutamate [cytosol] + H+ [cytosol] + Phosphate [cytosol]
   Genes: WP_040835477.1 and WP_083864883.1

29. Glucan transport via ATP transporter (GLUCAN2abc)
   ATP [cytosol] + H2O [cytosol] + Beta-1,3/1,4-glucan (Barley, n=6, Glc beta1->3,4 Glc) [extracellular space] -> ADP [cytosol] + H+ [cytosol] + Phosphate [cytosol] + Beta-1,3/1,4-glucan (Barley, n=6, Glc beta1->3,4 Glc) [cytosol]

30. Glucan transport via ATP transporter (GLUCANabc)
   ATP [cytosol] + H2O [cytosol] + Beta-1,3/1,4-glucan (Barley, n=4, Glc beta1->3,4 Glc) [extracellular space] -> ADP [cytosol] + H+ [cytosol] + Phosphate [cytosol] + Beta-1,3/1,4-glucan (Barley, n=4, Glc beta1->3,4 Glc) [cytosol]

31. Glycine betaine transport via ABC system (GLYBabc)
   ATP [cytosol] + H2O [cytosol] + Glycine betaine [extracellular space] -> ADP [cytosol] + Glycine betaine [cytosol] + H+ [cytosol] + Phosphate [cytosol]
   Genes: WP_040837710.1 and WP_051162931.1

32. Glycine betaine transport via proton symport, reversible (GLYBt2r)
   Glycine betaine [extracellular space] + H+ [extracellular space] <-> Glycine betaine [cytosol] + H+ [cytosol]

33. Glycogen transport in (GLYCOGENt)
   Glycogen [extracellular space] -> Glycogen [cytosol]

34. Hexadecanoate transport via proton symport (HDCAt2pp)
   H+ [periplasm] + Hexadecanoate (n-C16:0) [periplasm] -> H+ [cytosol] + Hexadecanoate (n-C16:0) [cytosol]
   Genes: WP_040834409.1

35. Hexanesulfonate transport via ABC system (HEXSabc)
   ATP [cytosol] + H2O [cytosol] + Hexanesulfonate [extracellular space] -> ADP [cytosol] + H+ [cytosol] + Phosphate [cytosol] + Hexanesulfonate [cytosol]

36. Inositol transport in via proton symport (INSTt2)
   H+ [extracellular space] + Myo-Inositol [extracellular space] <-> H+ [cytosol] + Myo-Inositol [cytosol]

37. Isethionate transport via ABC system (ISTNTabc)
   ATP [cytosol] + H2O [cytosol] + Isethionate [extracellular space] -> ADP [cytosol] + H+ [cytosol] + Phosphate [cytosol] + Isethionate [cytosol]

38. L LACt3 (L_LACt3)
   L-Lactate [cytosol] + H+ [extracellular space] -> H+ [cytosol] + L-Lactate [extracellular space]
   Genes: WP_083864578.1

39. Laminoribiose transport via ABC-transporter (LMN2abc)
   ATP [cytosol] + H2O [cytosol] + Laminaribiose [extracellular space] -> ADP [cytosol] + H+ [cytosol] + Phosphate [cytosol] + Laminaribiose [cytosol]

40. D malate transport in via proton symport (MAL_Dt2)
   H+ [extracellular space] + D-Malate [extracellular space] -> H+ [cytosol] + D-Malate [cytosol]

41. L malate reversible transport via proton symport (MALt2r)
   H+ [extracellular space] + L-Malate [extracellular space] <-> H+ [cytosol] + L-Malate [cytosol]
   Genes: WP_051162950.1

42. Maltose transport via ABC system (MALTabc), EC 3.6.3.19
   ATP [cytosol] + H2O [cytosol] + Maltose [extracellular space] -> ADP [cytosol] + H+ [cytosol] + Maltose [cytosol] + Phosphate [cytosol]
   Genes: WP_040839329.1 and WP_040841292.1 and WP_083865206.1

43. MALTHPabc
   ATP [cytosol] + H2O [cytosol] + Maltoheptaose [extracellular space] -> ADP [cytosol] + H+ [cytosol] + Maltoheptaose [cytosol] + Phosphate [cytosol]
   Genes: WP_040839329.1 and WP_040841292.1 and WP_083865206.1

44. L-methionine transport via ABC system (METabc)
   ATP [cytosol] + H2O [cytosol] + L-Methionine [extracellular space] -> ADP [cytosol] + H+ [cytosol] + L-Methionine [cytosol] + Phosphate [cytosol]
   Genes: WP_040835333.1 and WP_040835334.1 and WP_051162281.1

45. Magnesium transport in/out via permease (no H+) (MGt5)
   Magnesium [extracellular space] -> Magnesium [cytosol]
   Genes: WP_040837077.1 or WP_040837636.1 or WP_083865136.1

46. Molybdate transport via ABC system (MOBDabc), EC 3.6.3.29
   ATP [cytosol] + H2O [cytosol] + Molybdate [extracellular space] -> ADP [cytosol] + H+ [cytosol] + Molybdate [cytosol] + Phosphate [cytosol]

47. Nickel transport via ABC system (NIabc), EC 3.6.3.24
   ATP [cytosol] + H2O [cytosol] + Nickel [extracellular space] -> ADP [cytosol] + H+ [cytosol] + Nickel [cytosol] + Phosphate [cytosol]
   Genes: WP_040836234.1

48. O-antigen unit (O5) translocase (OAO5t3pp)
   H+ [periplasm] + Undecaprenyl diphosphate galactose-rhamnose-mannose-abequose-acetyl [cytosol] -> H+ [cytosol] + Undecaprenyl diphosphate galactose-rhamnose-mannose-abequose-acetyl [periplasm]

49. O-antigen unit (O5) translocase (OAO5t3ex)
   Undecaprenyl diphosphate galactose-rhamnose-mannose-abequose-acetyl [periplasm] -> Undecaprenyl diphosphate galactose-rhamnose-mannose-abequose-acetyl [extracellular space]

50. Pdima translocase (PDIMAT)
   Phthiocerol dimycocerosate A (Mtb) [cytosol] -> Phthiocerol dimycocerosate A (Mtb) [extracellular space]

51. Phosphate transport via ABC system (PIabc), EC 3.6.3.27
   ATP [cytosol] + H2O [cytosol] + Phosphate [extracellular space] -> ADP [cytosol] + H+ [cytosol] + 2 Phosphate [cytosol]
   Genes: WP_040833222.1

52. L-proline transport via ABC system (PROabc)
   ATP [cytosol] + H2O [cytosol] + L-Proline [extracellular space] -> ADP [cytosol] + H+ [cytosol] + Phosphate [cytosol] + L-Proline [cytosol]
   Genes: WP_040837710.1 and WP_051162931.1

53. D-ribose transport via ABC system (RIBabc), EC 3.6.3.17
   ATP [cytosol] + H2O [cytosol] + D-Ribose [extracellular space] -> ADP [cytosol] + H+ [cytosol] + Phosphate [cytosol] + D-Ribose [cytosol]
   Genes: WP_040839329.1 and WP_040841292.1 and WP_083865206.1

54. L serine reversible transport via proton symport (SERt2r)
   H+ [extracellular space] + L-Serine [extracellular space] <-> H+ [cytosol] + L-Serine [cytosol]
   Genes: WP_051162156.1

55. SKMt2
   H+ [extracellular space] + Shikimate [extracellular space] <-> H+ [cytosol] + Shikimate [cytosol]
   Genes: WP_051163340.1

56. Sulfate transport in via proton symport (SO4t2)
   H+ [extracellular space] + Sulfate [extracellular space] -> H+ [cytosol] + Sulfate [cytosol]
   Genes: WP_086009114.1

57. Sulfur diffusion (St)
   Sulfur [extracellular space] <-> Sulfur [cytosol]
   Genes: none (spontaneous)

58. Sulfoacetate transport via ABC system (SULAabc)
   ATP [cytosol] + H2O [cytosol] + Sulfoacetate [extracellular space] -> ADP [cytosol] + H+ [cytosol] + Phosphate [cytosol] + Sulfoacetate [cytosol]

59. Sulfate transport via ABC system (SULabc), EC 3.6.3.25
   ATP [cytosol] + H2O [cytosol] + Sulfate [extracellular space] -> ADP [cytosol] + H+ [cytosol] + Phosphate [cytosol] + Sulfate [cytosol]
   Genes: WP_040834209.1 and WP_040834210.1 and WP_040834211.1 and WP_083864724.1

60. Tartrate/succinate antiporter (TARTRt7)
   Succinate [cytosol] + L-tartrate [extracellular space] <-> L-tartrate [cytosol] + Succinate [extracellular space]

61. Thymidine transport in via proton symport (THMDt2)
   H+ [extracellular space] + Thymidine [extracellular space] -> H+ [cytosol] + Thymidine [cytosol]

62. L threonine reversible transport via proton symport (THRt2r)
   H+ [extracellular space] + L-Threonine [extracellular space] <-> H+ [cytosol] + L-Threonine [cytosol]
   Genes: WP_083864849.1

63. Trehalose  transport via ABC system (TREabc)
   ATP [cytosol] + H2O [cytosol] + Trehalose [extracellular space] -> ADP [cytosol] + H+ [cytosol] + Phosphate [cytosol] + Trehalose [cytosol]
   Genes: WP_040839329.1 and WP_040841292.1 and WP_083865206.1

64. Thiosulfate transport via ABC system (TSULabc), EC 3.6.3.25
   ATP [cytosol] + H2O [cytosol] + Thiosulfate [extracellular space] -> ADP [cytosol] + H+ [cytosol] + Phosphate [cytosol] + Thiosulfate [cytosol]
   Genes: WP_040834209.1 and WP_040834210.1 and WP_040834211.1 and WP_083864724.1

65. Xylotriose ABC transport (XYL3abc)
   ATP [cytosol] + H2O [cytosol] + Xylotriose [extracellular space] -> ADP [cytosol] + H+ [cytosol] + Phosphate [cytosol] + Xylotriose [cytosol]

66. D-xylose transport via ABC system (XYLabc)
   ATP [cytosol] + H2O [cytosol] + D-Xylose [extracellular space] -> ADP [cytosol] + H+ [cytosol] + Phosphate [cytosol] + D-Xylose [cytosol]
   Genes: WP_040839329.1 and WP_040841292.1 and WP_083865206.1

67. Xylobiose ABC transport (XYLBabc)
   ATP [cytosol] + H2O [cytosol] + Xylobiose [extracellular space] -> ADP [cytosol] + H+ [cytosol] + Phosphate [cytosol] + Xylobiose [cytosol]

68. D-xylose transport in via proton symport (XYLt2)
   H+ [extracellular space] + D-Xylose [extracellular space] -> H+ [cytosol] + D-Xylose [cytosol]
   Genes: WP_040836257.1

69. Citrate transport in via Zn complex (CITt15)
   Citrate [extracellular space] + H+ [extracellular space] + Zinc [extracellular space] -> Citrate [cytosol] + H+ [cytosol] + Zinc [cytosol]

70. Zinc transport out via antiport (ZN2t4)
   Zinc [cytosol] + H+ [extracellular space] + Potassium [extracellular space] -> H+ [cytosol] + Potassium [cytosol] + Zinc [extracellular space]
   Genes: WP_086008903.1

71. NAKtr
   Potassium [cytosol] + Sodium [extracellular space] -> Sodium [cytosol] + Potassium [extracellular space]
   Genes: WP_040835054.1

72. Copper transport via ABC system (Cuabc), EC 3.6.3.4
   ATP [cytosol] + H2O [cytosol] + Cu2+ [extracellular space] -> ADP [cytosol] + Cu2+ [cytosol] + H+ [cytosol] + Phosphate [cytosol]
   Genes: WP_040832766.1

73. Copper export via ATPase (Cut1), EC 3.6.3.4
   ATP [cytosol] + Cu2+ [cytosol] + H2O [cytosol] -> ADP [cytosol] + H+ [cytosol] + Phosphate [cytosol] + Cu2+ [extracellular space]
   Genes: WP_040832766.1 or WP_040834024.1

Genes: WP_040834106.1, WP_040834532.1, WP_040837710.1, WP_051162931.1, WP_083865136.1, WP_040832766.1, WP_040834024.1, WP_051162156.1, WP_040834227.1, WP_051162950.1, WP_040835475.1, WP_040839329.1, WP_040841292.1, WP_083865206.1, WP_040836555.1, WP_083865170.1, WP_086008940.1, WP_086008950.1, WP_040835477.1, WP_083864883.1, WP_040834409.1, WP_083864578.1, WP_040835333.1, WP_040835334.1, WP_051162281.1, WP_040837077.1, WP_040837636.1, WP_040835054.1, WP_040836234.1, WP_040833222.1, WP_051163340.1, WP_086009114.1, WP_040834209.1, WP_040834210.1, WP_040834211.1, WP_083864724.1, WP_083864849.1, WP_040836257.1, WP_086008903.1